A pathway in Bos taurus.

Interactions (the order is not curated; it follows the arrows of the diagram):
1. (SLC22A2, SLC31A1) -> KE1968: Increase, mitochondrial dysfunction
2. (SLC22A2, SLC31A1) -> KE1815: Activation of ER stress
3. (SLC22A2, SLC31A1) -> KE1848: Toll Like Receptor (TLR) dysregulation
4. (SLC22A2, SLC31A1) -> KE1194: Increase, DNA damage
5. (SLC22A2, SLC31A1) -> KE1262: Apoptosis
6. KE1968: Increase, mitochondrial dysfunction is linked to [Electron transport chain: OXPHOS system in mitochondria]
7. KE1968: Increase, mitochondrial dysfunction -> KE1262: Apoptosis
8. KE1968: Increase, mitochondrial dysfunction <-> KE1115: Increased, Reactive oygen species
9. KE1262: Apoptosis is linked to [Apoptosis modulation and signaling]
10. KE1262: Apoptosis -> KE55: Cell injury/death
11. KE55: Cell injury/death is linked to [Apoptosis modulation and signaling]
12. KE55: Cell injury/death is linked to [RIPK1-mediated regulated necrosis]
13. KE55: Cell injury/death is linked to [Autophagy]
14. KE55: Cell injury/death is linked to [Ferroptosis]
15. KE55: Cell injury/death -> KE814: Occurence, kidney toxicity
16. KE1115: Increased, Reactive oygen species -> KE1496: Increased, secretion of proinflammatory mediators
17. KE1115: Increased, Reactive oygen species is linked to [Oxidative damage response]
18. KE1115: Increased, Reactive oygen species is linked to [Oxidative stress response]
19. KE1496: Increased, secretion of proinflammatory mediators is linked to [Overview of proinflammatory and profibrotic mediators]
20. KE1496: Increased, secretion of proinflammatory mediators -> KE1633: Increase in inflammation
21. KE1633: Increase in inflammation is linked to [Cytokines and inflammatory response]
22. KE1633: Increase in inflammation is linked to [Inflammatory response pathway]
23. KE1633: Increase in inflammation -> KE55: Cell injury/death
24. KE1815: Activation of ER stress is linked to [Unfolded protein response]
25. [Unfolded protein response] -> KE1262: Apoptosis
26. KE1848: Toll Like Receptor (TLR) dysregulation is linked to [Toll-like receptor signaling pathway]
27. KE1848: Toll Like Receptor (TLR) dysregulation is linked to [TLR4 signaling and tolerance]
28. KE1848: Toll Like Receptor (TLR) dysregulation -> KE1496: Increased, secretion of proinflammatory mediators
29. KE1194: Increase, DNA damage is linked to [DNA repair pathways, full network]
30. KE1194: Increase, DNA damage is linked to [DNA damage response]
31. KE1194: Increase, DNA damage -> KE1923: Altered gene expression, P53 dependent apoptosis pathway
32. KE1923: Altered gene expression, P53 dependent apoptosis pathway is linked to [p53 transcriptional gene network]
33. KE1923: Altered gene expression, P53 dependent apoptosis pathway -> KE1115: Increased, Reactive oygen species

Genes and proteins (2): SLC22A2, SLC31A1

Pathway name: Nephrotoxcicity adverse outcome pathway
Organism: Bos taurus. WikiPathways WP5229.
This pathway was inferred from Homo sapiens pathway WP5229.gpml (WP5229_r134519) with a 100.0% conversion rate.
Classified as: disease pathway; kidney tubule cell; chronic kidney disease; acute kidney tubular necrosis

Adverse outcome pathway showing the events of nephrotoxicity leading to tubular cell injury and death.

Linked pathways: Inflammatory response pathway; DNA damage response; p53 transcriptional gene network; Cytokines and inflammatory response; Ferroptosis; Autophagy; RIPK1-mediated regulated necrosis; Apoptosis modulation and signaling; TLR4 signaling and tolerance; Oxidative stress response; Overview of proinflammatory and profibrotic mediators; DNA repair pathways, full network; Electron transport chain: OXPHOS system in mitochondria; Toll-like receptor signaling pathway; Unfolded protein response; Oxidative damage response
References:
- Manohar S et al. (2018) Cisplatin nephrotoxicity: a review of the literature. J Nephrol. PMID 28382507
- Perazella MA et al. (2022) Drug-Induced Acute Kidney Injury. Clin J Am Soc Nephrol. PMID 35273009